L-arginine biosynthesis in Helicobacter canadensis MIT 98-5491

Class: Amino-acid biosynthesis. Proteins placed by automatic annotation (unreviewed entries).

Sub-pathway: N(2)-acetyl-L-ornithine from L-glutamate
Step 1 of 4: amino-acid N-acetyltransferase (EC 2.3.1.1); glutamate N-acetyltransferase (EC 2.3.1.35). Genes: argJ (HCAN_1254, C5ZXU5)
  L-glutamate + acetyl-CoA = N-acetyl-L-glutamate + CoA + H(+) [RHEA:24292]
  N(2)-acetyl-L-ornithine + L-glutamate = N-acetyl-L-glutamate + L-ornithine [RHEA:15349]
Step 2 of 4: acetylglutamate kinase (EC 2.7.2.8). Genes: argB (HCAN_0283, C5ZVN4)
  N-acetyl-L-glutamate + ATP = N-acetyl-L-glutamyl 5-phosphate + ADP [RHEA:14629]
Step 3 of 4: N-acetyl-gamma-glutamyl-phosphate reductase (EC 1.2.1.38). Genes: argC (HCAN_0978, C5ZX24)
  N-acetyl-L-glutamate 5-semialdehyde + phosphate + NADP(+) = N-acetyl-L-glutamyl 5-phosphate + NADPH + H(+) [RHEA:21588]

Sub-pathway: carbamoyl phosphate from bicarbonate
Step 1 of 1: carbamoyl-phosphate synthase (glutamine-hydrolyzing) (EC 6.3.5.5). Genes: carA (HCAN_1541, C5ZYM8)
  hydrogencarbonate + L-glutamine + 2 ATP + H2O = carbamoyl phosphate + L-glutamate + 2 ADP + phosphate + 2 H(+) [RHEA:18633]
  L-glutamine + H2O = L-glutamate + NH4(+) [RHEA:15889]
Step 1 of 1: carbamoyl-phosphate synthase (glutamine-hydrolyzing) (EC 6.3.5.5); carbamoyl-phosphate synthase (ammonia) (EC 6.3.4.16). Genes: carB (HCAN_1405, C5ZY92)
  hydrogencarbonate + L-glutamine + 2 ATP + H2O = carbamoyl phosphate + L-glutamate + 2 ADP + phosphate + 2 H(+) [RHEA:18633]
  hydrogencarbonate + NH4(+) + 2 ATP = carbamoyl phosphate + 2 ADP + phosphate + 2 H(+) [RHEA:18029]

Sub-pathway: L-arginine from L-ornithine and carbamoyl phosphate
Step 2 of 3: argininosuccinate synthase (EC 6.3.4.5). Genes: argG (HCAN_1550, C5ZYN5)
  L-citrulline + L-aspartate + ATP = 2-(N(omega)-L-arginino)succinate + AMP + diphosphate + H(+) [RHEA:10932]
Step 3 of 3: argininosuccinate lyase (EC 4.3.2.1). Genes: argH (HCAN_1217, C5ZXQ8)
  2-(N(omega)-L-arginino)succinate = fumarate + L-arginine [RHEA:24020]
